Protoheme biosynthesis in Xanthomonas hyacinthi

Class: Porphyrin-containing compound metabolism. Proteins placed by automatic annotation (unreviewed entries).

Sub-pathway: protoheme from protoporphyrin-IX
Step 1 of 1: protoporphyrin ferrochelatase (EC 4.98.1.1); coproporphyrin ferrochelatase (EC 4.99.1.9). Genes: hemH (XhyaCFBP1156_07765, A0A2S7EY72)
  heme b + 2 H(+) = protoporphyrin IX + Fe(2+) [RHEA:22584]
  Fe-coproporphyrin III + 2 H(+) = coproporphyrin III + Fe(2+) [RHEA:49572]

Not placed at a step:
Other members. Genes: XhyaCFBP1156_08080 (A0A2S7EYC2)
